Organism: Selaginella moellendorffii
Source: MapMan bin assignment (PLAZA 5.0)

Genes assigned to this bin (1):
- SMO367G0954

MapMan bin: Amino acid metabolism > degradation > threonine > threonine dehydratase
Identifier: 4.2.5.2
Parent bin: Amino acid metabolism > degradation > threonine
